A KEGG organism pathway
Organism: Postia placenta (Eukaryotes > Fungi > Basidiomycetes > Agaricomycetes)
Projected from a reference pathway through KEGG orthologs, so not all of it need apply to this organism.
Only part of this genome's gene assignments is listed here.

Reactions
Acetoacetyl-[acp] <=> (3R)-3-Hydroxybutanoyl-[acyl-carrier protein]. (3R)-3-Hydroxybutanoyl-[acyl-carrier protein] + NADP+ <=> Acetoacetyl-[acp] + NADPH + H+ (R04533, EC 1.1.1.100). Catalysed by 3-oxoacyl-[acyl-carrier protein] reductase: POSPLDRAFT_101039.
3-Oxohexanoyl-[acp] <=> (3R)-3-Hydroxyhexanoyl-[acyl-carrier protein]. (3R)-3-Hydroxyhexanoyl-[acyl-carrier protein] + NADP+ <=> 3-Oxohexanoyl-[acp] + NADPH + H+ (R04953, EC 1.1.1.100). Catalysed by 3-oxoacyl-[acyl-carrier protein] reductase: POSPLDRAFT_101039.
3-Oxooctanoyl-[acp] <=> (3R)-3-Hydroxyoctanoyl-[acyl-carrier protein]. (3R)-3-Hydroxyoctanoyl-[acyl-carrier protein] + NADP+ <=> 3-Oxooctanoyl-[acp] + NADPH + H+ (R04536, EC 1.1.1.100). Catalysed by 3-oxoacyl-[acyl-carrier protein] reductase: POSPLDRAFT_101039.
3-Oxodecanoyl-[acp] <=> (3R)-3-Hydroxydecanoyl-[acyl-carrier protein]. (3R)-3-Hydroxydecanoyl-[acyl-carrier protein] + NADP+ <=> 3-Oxodecanoyl-[acp] + NADPH (R04534, EC 1.1.1.100). Catalysed by 3-oxoacyl-[acyl-carrier protein] reductase: POSPLDRAFT_101039.
3-Oxododecanoyl-[acp] <=> (3R)-3-Hydroxydodecanoyl-[acyl-carrier protein]. (3R)-3-Hydroxydodecanoyl-[acyl-carrier protein] + NADP+ <=> 3-Oxododecanoyl-[acp] + NADPH + H+ (R04964, EC 1.1.1.100). Catalysed by 3-oxoacyl-[acyl-carrier protein] reductase: POSPLDRAFT_101039.
3-Oxotetradecanoyl-[acp] <=> (3R)-3-Hydroxytetradecanoyl-[acyl-carrier protein]. (3R)-3-Hydroxytetradecanoyl-[acyl-carrier protein] + NADP+ <=> 3-Oxotetradecanoyl-[acp] + NADPH + H+ (R04566, EC 1.1.1.100). Catalysed by 3-oxoacyl-[acyl-carrier protein] reductase: POSPLDRAFT_101039.
3-Oxohexadecanoyl-[acp] <=> (3R)-3-Hydroxypalmitoyl-[acyl-carrier protein]. (3R)-3-Hydroxypalmitoyl-[acyl-carrier protein] + NADP+ <=> 3-Oxohexadecanoyl-[acp] + NADPH + H+ (R04543, EC 1.1.1.100). Catalysed by 3-oxoacyl-[acyl-carrier protein] reductase: POSPLDRAFT_101039.
Hexadecanoic acid => Palmitoyl-CoA. ATP + Hexadecanoic acid + CoA <=> AMP + Palmitoyl-CoA + Diphosphate (R01280, EC 6.2.1.3). Catalysed by long-chain-fatty-acid---CoA ligase: POSPLDRAFT_95930.
3-Oxoacyl-[acyl-carrier protein] <=> (3R)-3-Hydroxyacyl-[acyl-carrier protein]. (3R)-3-Hydroxyacyl-[acyl-carrier protein] + NADP+ <=> 3-Oxoacyl-[acyl-carrier protein] + NADPH + H+ (R02767, EC 1.1.1.100). Catalysed by 3-oxoacyl-[acyl-carrier protein] reductase: POSPLDRAFT_101039.
3-Oxostearoyl-[acp] <=> (3R)-3-Hydroxyoctadecanoyl-[acyl-carrier protein]. 3-Oxostearoyl-[acp] + NADPH + H+ <=> (3R)-3-Hydroxyoctadecanoyl-[acyl-carrier protein] + NADP+ (R07763, EC 1.1.1.100). Catalysed by 3-oxoacyl-[acyl-carrier protein] reductase: POSPLDRAFT_101039.
Long-chain fatty acid => Long-chain acyl-CoA. ATP + Long-chain fatty acid + CoA <=> AMP + Diphosphate + Long-chain acyl-CoA (R00390, EC 6.2.1.3). Catalysed by long-chain-fatty-acid---CoA ligase: POSPLDRAFT_95930.

This pathway is Fatty acid biosynthesis - Postia placenta.
KEGG pathway ppl00061
Class: Metabolism > Lipid metabolism

Modules complete in this genome
beta-Oxidation, acyl-CoA synthesis (M00086)
